MapMan bin: Cell cycle organisation > mitosis and meiosis > meiotic recombination > meiotic crossover > class I interference-sensitive crossover pathway > SHOC1-PTD heterodimer
Species: Daucus carota
Database: MapMan bin assignment (PLAZA 5.0)
Identifier: 13.3.5.5.1.4
Parent bin: Cell cycle organisation > mitosis and meiosis > meiotic recombination > meiotic crossover > class I interference-sensitive crossover pathway
Child terms with annotated genes: Cell cycle organisation > mitosis and meiosis > meiotic recombination > meiotic crossover > class I interference-sensitive crossover pathway > SHOC1-PTD heterodimer > component PTD (1); Cell cycle organisation > mitosis and meiosis > meiotic recombination > meiotic crossover > class I interference-sensitive crossover pathway > SHOC1-PTD heterodimer > endonuclease component SHOC1/ZIP2 (1)

Cell cycle organisation > mitosis and meiosis > meiotic recombination > meiotic crossover > class I interference-sensitive crossover pathway > SHOC1-PTD heterodimer > component PTD (1):
DCAR_016528

Cell cycle organisation > mitosis and meiosis > meiotic recombination > meiotic crossover > class I interference-sensitive crossover pathway > SHOC1-PTD heterodimer > endonuclease component SHOC1/ZIP2 (1):
DCAR_018198
